Organism: Oryzicola mucosus. Proteins placed by automatic annotation (unreviewed entries).

Sub-pathway: betaine from betaine aldehyde
Step 1 of 1: betaine-aldehyde dehydrogenase (EC 1.2.1.8); choline dehydrogenase (EC 1.1.99.1). Genes: betA (ICI42_14915, A0A8J6PQ86)
  betaine aldehyde + NAD(+) + H2O = glycine betaine + NADH + 2 H(+) [RHEA:15305]
  choline + A = betaine aldehyde + AH2 [RHEA:17433]
Step 1 of 1: betaine-aldehyde dehydrogenase (EC 1.2.1.8). Genes: betB (ICI42_14920, A0A8J6PW93)
  betaine aldehyde + NAD(+) + H2O = glycine betaine + NADH + 2 H(+) [RHEA:15305]
  betaine aldehyde + NADP(+) + H2O = glycine betaine + NADPH + 2 H(+) [RHEA:30067]

Not placed at a step:
Other members. Genes: betI (ICI42_14910, A0A8J6PUJ8)

Pathway: betaine biosynthesis via choline pathway (amine and polyamine biosynthesis) in Oryzicola mucosus.
